DTDP-L-rhamnose biosynthesis in Leptospira ognonensis

Class: Carbohydrate biosynthesis. Proteins placed by automatic annotation (unreviewed entries).

Member: dTDP-4-dehydrorhamnose 3,5-epimerase (EC 5.1.3.13). Genes: rfbC (EHQ58_08320, A0A4R9K5U2), rfbC (EHQ58_08420, A0A4V3JRE8)
  dTDP-4-dehydro-6-deoxy-alpha-D-glucose = dTDP-4-dehydro-beta-L-rhamnose [RHEA:16969]
Member: dTDP-4-dehydrorhamnose reductase (EC 1.1.1.133). Genes: rfbD (EHQ58_08325, A0A4R9K1Y8), EHQ58_12940 (A0A4V6QM36)
  dTDP-beta-L-rhamnose + NADP(+) = dTDP-4-dehydro-beta-L-rhamnose + NADPH + H(+) [RHEA:21796]
